Pentose phosphate pathway in Plasmodium chabaudi chabaudi

Class: Carbohydrate degradation. Proteins placed by automatic annotation (unreviewed entries).

Sub-pathway: D-ribose 5-phosphate from D-ribulose 5-phosphate (non-oxidative stage)
Step 1 of 1: ribose-5-phosphate isomerase (EC 5.3.1.6). Genes: PCHAS_1113800 (A0A4V0KA75)
  aldehydo-D-ribose 5-phosphate = D-ribulose 5-phosphate [RHEA:14657]

Sub-pathway: D-ribulose 5-phosphate from D-glucose 6-phosphate (oxidative stage)
Step 3 of 3: phosphogluconate dehydrogenase (NADP(+)-dependent, decarboxylating) (EC 1.1.1.44). Genes: PCHAS_1321700 (A0A077TNM0)
  6-phospho-D-gluconate + NADP(+) = D-ribulose 5-phosphate + CO2 + NADPH [RHEA:10116]
